A KEGG organism pathway
Organism: Sorex fumeus (smoky shrew) (Eukaryotes > Animals > Mammals > Eulipotyphla)
Derived from the reference map by orthology, which does not show that the pathway is active here.

Interactions and regulation (reference wiring, genes placed by orthology)
* PTH activates PTH1R.
* PTH1R activates 130017394 [GNAS]/130017428 [GNAS].
* 130017394 [GNAS]/130017428 [GNAS] activates ADCY6/ADCY9.
* ADCY6/ADCY9 activates 3',5'-Cyclic AMP.
* 3',5'-Cyclic AMP activates PRKACA/PRKACB.
* Calcitriol binds VDR.
* VDR induces expression of CALB1 and SLC8A1/SLC8A3/SLC8A2.
* Estradiol-17beta binds ESR1.
* ESR1 induces expression of CALB1, ATP2B3 group (ATP2B3, ATP2B1, ATP2B4, ATP2B2) and SLC8A1/SLC8A3/SLC8A2.
* KL activates ATP1A3 group (ATP1A3, ATP1A1, ATP1B1, ATP1B2, ATP1B3, ATP1B4, FXYD2, 130018936 [ATP1A], 130045044 [ATP1A], 130045045 [ATP1A]).
* ATP1A3 group indirectly activates SLC8A1/SLC8A3/SLC8A2.
* 130043349 [KLK1_2] group (130043349 [KLK1_2], 130043350 [KLK1_2], 130043352 [KLK1_2], 130043354 [KLK1_2], 130044124 [KLK1_2]) activates BDKRB2.
* BDKRB2 activates 130027969 [GNAQ].
* 130027969 [GNAQ] activates PLCB1 group (PLCB1, PLCB4, PLCB3, PLCB2).
* PLCB1 group activates Diacylglycerol.
* Diacylglycerol activates PRKCA/PRKCB/PRKCG.
* Calcium cation binds CALB1.
* Calcium cation dissociates from CALB1.

Genes
* 130043349: blarina toxin-like [K01325; EC 3.4.21.35]
* 130043350: blarinasin-2-like [K01325; EC 3.4.21.35]
* 130043352: blarina toxin-like [K01325; EC 3.4.21.35]
* 130043354: blarina toxin-like [K01325; EC 3.4.21.35]
* 130044124: blarina toxin-like [K01325; EC 3.4.21.35]
* DNM3 (130016654): (RefSeq) dynamin-3 isoform X1 [K01528; EC 3.6.5.5]
* DNM1 (130018012): (RefSeq) dynamin-1 isoform X1 [K01528; EC 3.6.5.5]
* FXYD2 (130016834): sodium/potassium-transporting ATPase subunit gamma (FXYD domain-containing ion transport regulator 2) [K01538]
* 130018936: sodium\/potassium-transporting ATPase subunit alpha-2 [K01539; EC 7.2.2.13]
* ATP1A3 (130044157): (RefSeq) sodium\/potassium-transporting ATPase subunit alpha-3 [K01539; EC 7.2.2.13]
* 130045044: sodium\/potassium-transporting ATPase subunit alpha-2 [K01539; EC 7.2.2.13]
* 130045045: sodium\/potassium-transporting ATPase subunit alpha-2-like [K01539; EC 7.2.2.13]
* ATP1A1 (130046143): (RefSeq) sodium\/potassium-transporting ATPase subunit alpha-1 [K01539; EC 7.2.2.13]
* ATP1B1 (130017801): sodium/potassium-transporting ATPase subunit beta [K01540]
* ATP1B2 (130024226): sodium/potassium-transporting ATPase subunit beta [K01540]
* ATP1B3 (130030032): sodium/potassium-transporting ATPase subunit beta [K01540]
* ATP1B4 (130034229): sodium/potassium-transporting ATPase subunit beta [K01540]
* PRKCA (130035553): (RefSeq) protein kinase C alpha type [K02677; EC 2.7.11.13]
* BDKRB2 (130017587): bradykinin receptor B2 [K03916]
* PRKACA (130028691): cAMP-dependent protein kinase catalytic subunit alpha [K04345; EC 2.7.11.11]
* PRKACB (130032069): cAMP-dependent protein kinase catalytic subunit beta isoform X1 [K04345; EC 2.7.11.11]
* PTH1R (130037532): parathyroid hormone receptor 1 [K04585]
* 130017394: guanine nucleotide-binding protein G(s) subunit alpha isoform X1 [K04632]
* 130017428: neuroendocrine secretory protein 55-like [K04632]
* 130027969: guanine nucleotide-binding protein G(q) subunit alpha [K04634]
* CLTA (130026394): (RefSeq) clathrin light chain A isoform X1 [K04644]
* CLTB (130022387): (RefSeq) clathrin light chain B isoform X1 [K04645]
* CLTCL1 (130029672): (RefSeq) clathrin heavy chain 2 [K04646]
* CLTC (130035107): (RefSeq) clathrin heavy chain 1 isoform X1 [K04646]
* PTH (130025365): parathyroid hormone [K05261]
* SLC8A1 (130038730): solute carrier family 8 (sodium/calcium exchanger) [K05849]
* SLC8A3 (130041575): solute carrier family 8 (sodium/calcium exchanger) [K05849]
* SLC8A2 (130043845): solute carrier family 8 (sodium/calcium exchanger) [K05849]
* ATP2B3 (130017910): (RefSeq) plasma membrane calcium-transporting ATPase 3 isoform X1 [K05850; EC 7.2.2.10]
* ATP2B1 (130027297): (RefSeq) plasma membrane calcium-transporting ATPase 1 isoform X1 [K05850; EC 7.2.2.10]
* ATP2B4 (130028196): (RefSeq) plasma membrane calcium-transporting ATPase 4 isoform X1 [K05850; EC 7.2.2.10]
* ATP2B2 (130037792): (RefSeq) plasma membrane calcium-transporting ATPase 2 isoform X1 [K05850; EC 7.2.2.10]
* PLCB1 (130030026): (RefSeq) 1-phosphatidylinositol 4,5-bisphosphate phosphodiesterase beta-1 isoform X1 [K05858; EC 3.1.4.11]
* PLCB4 (130030099): (RefSeq) 1-phosphatidylinositol 4,5-bisphosphate phosphodiesterase beta-4 isoform X1 [K05858; EC 3.1.4.11]
* PLCB3 (130039789): (RefSeq) 1-phosphatidylinositol 4,5-bisphosphate phosphodiesterase beta-3 [K05858; EC 3.1.4.11]
* PLCB2 (130041441): (RefSeq) 1-phosphatidylinositol 4,5-bisphosphate phosphodiesterase beta-2 [K05858; EC 3.1.4.11]
* RAB11A (130035186): (RefSeq) ras-related protein Rab-11A [K07904]
* ADCY6 (130029208): (RefSeq) adenylate cyclase type 6 isoform X1 [K08046; EC 4.6.1.1]
* ADCY9 (130042783): (RefSeq) adenylate cyclase type 9 [K08049; EC 4.6.1.1]
* VDR (130027100): vitamin D3 receptor [K08539]
* ESR1 (130034548): estrogen receptor alpha [K08550]
* AP2A2 (130039919): (RefSeq) AP-2 complex subunit alpha-2 isoform X1 [K11824]
* AP2A1 (130043598): (RefSeq) AP-2 complex subunit alpha-1 isoform X1 [K11824]
* AP2B1 (130035743): (RefSeq) AP-2 complex subunit beta [K11825]
* AP2M1 (130030163): (RefSeq) AP-2 complex subunit mu [K11826]
* AP2S1 (130044367): (RefSeq) AP-2 complex subunit sigma isoform X1 [K11827]
* KL (130017221): (RefSeq) klotho [K14756; EC 3.2.1.31]
* CALB1 (130019213): calbindin [K14757]
* PRKCB (130045897): (RefSeq) protein kinase C beta type isoform X1 [K19662; EC 2.7.11.13]
* PRKCG (130043464): (RefSeq) protein kinase C gamma type [K19663; EC 2.7.11.13]
* DNM2 (130028985): (RefSeq) dynamin-2 isoform X1 [K23484; EC 3.6.5.5]

Name of this pathway: Endocrine and other factor-regulated calcium reabsorption - Sorex fumeus (smoky shrew)
KEGG pathway sfum04961
Class: Organismal Systems > Excretory system
